A KEGG organism pathway
Organism: Leptotrichia mesophila (Prokaryotes > Bacteria > Fusobacteriota > Leptotrichia)
Genes are placed on KEGG's reference pathway by orthology. The organism may not use every step.
Only part of this genome's gene assignments is listed here.

Reaction sequence 1 (genes listed for only part of it)
(1) Pyruvate => (R)-2-Methylmalate. Reaction R07399.
(2) (R)-2-Methylmalate <=> 2-Methylmaleate. (R)-2-Methylmalate <=> 2-Methylmaleate + H2O (R03896, EC 4.2.1.35). Catalysed by 3-isopropylmalate/(R)-2-methylmalate dehydratase large subunit: leuC (AB8B23_06760); 3-isopropylmalate/(R)-2-methylmalate dehydratase small subunit: leuD (AB8B23_06750).
(3) 2-Methylmaleate <=> D-erythro-3-Methylmalate. 2-Methylmaleate + H2O <=> D-erythro-3-Methylmalate (R03898, EC 4.2.1.35). Catalysed by 3-isopropylmalate/(R)-2-methylmalate dehydratase large subunit: leuC; 3-isopropylmalate/(R)-2-methylmalate dehydratase small subunit: leuD.
(4) D-erythro-3-Methylmalate <=> 2-Oxobutanoate. 2-Oxobutanoate + CO2 + NADH + H+ <=> D-erythro-3-Methylmalate + NAD+ (R00994, EC 1.1.1.85). Catalysed by 3-isopropylmalate dehydrogenase: leuB (AB8B23_06685).

Further reactions
  Pyruvate => (S)-2-Acetolactate. (S)-2-Acetolactate + CO2 <=> 2 Pyruvate (R00226, EC 2.2.1.6). Catalysed by acetolactate synthase I/II/III large subunit: ilvB (AB8B23_06890); acetolactate synthase I/III small subunit: ilvN (AB8B23_06885).

Name of this pathway: C5-Branched dibasic acid metabolism - Leptotrichia mesophila
KEGG pathway lmes00660
Class: Metabolism > Carbohydrate metabolism
